# Propanoate metabolism - Candidatus Megaera polyxenophila
KEGG pathway mpoy00640
Organism: Candidatus Megaera polyxenophila (Prokaryotes > Bacteria > Alphaproteobacteria > Megaera)
Derived from the reference map by orthology, which does not show that the pathway is active here.
Only part of this genome's gene assignments is listed here.
Class: Metabolism > Carbohydrate metabolism

## Reactions
Enzyme N6-(dihydrolipoyl)lysine => Enzyme N6-(lipoyl)lysine. Enzyme N6-(dihydrolipoyl)lysine + NAD+ <=> Enzyme N6-(lipoyl)lysine + NADH + H+ (R07618, EC 1.8.1.4). Catalysed by dihydrolipoyl dehydrogenase: lpdA (N3Z16_00940), lpdA (N3Z16_08310).
Succinate <=> Succinyl-CoA. ATP + Succinate + CoA <=> ADP + Orthophosphate + Succinyl-CoA (R00405, EC 6.2.1.5). Catalysed by succinyl-CoA synthetase alpha subunit: sucD (N3Z16_03290).
